Organism: Kytococcus aerolatus. Proteins placed by automatic annotation (unreviewed entries).

Sub-pathway: XMP from IMP
Step 1 of 1: IMP dehydrogenase (EC 1.1.1.205). Genes: guaB (SAMN05445756_1418, A0A212TZI3)
  IMP + NAD(+) + H2O = XMP + NADH + H(+) [RHEA:11708]

Pathway: XMP biosynthesis via de novo pathway (purine metabolism) in Kytococcus aerolatus.
